Tetrahydrofolate biosynthesis in Enterococcus ureilyticus

Class: Cofactor biosynthesis. Proteins placed by automatic annotation (unreviewed entries).

Sub-pathway: 2-amino-4-hydroxy-6-hydroxymethyl-7,8-dihydropteridine diphosphate from 7,8-dihydroneopterin triphosphate
Step 3 of 4: dihydroneopterin aldolase (EC 4.1.2.25). Genes: BCR24_04975 (A0A1E5HAT1)
  7,8-dihydroneopterin = 6-hydroxymethyl-7,8-dihydropterin + glycolaldehyde [RHEA:10540]
Step 4 of 4: 2-amino-4-hydroxy-6-hydroxymethyldihydropteridine diphosphokinase (EC 2.7.6.3). Genes: BCR24_04980 (A0A1E5HAS8)
  6-hydroxymethyl-7,8-dihydropterin + ATP = (7,8-dihydropterin-6-yl)methyl diphosphate + AMP + H(+) [RHEA:11412]

Sub-pathway: 7,8-dihydrofolate from 2-amino-4-hydroxy-6-hydroxymethyl-7,8-dihydropteridine diphosphate and 4-aminobenzoate
Step 1 of 2: dihydropteroate synthase (EC 2.5.1.15). Genes: BCR24_04995 (A0A1E5HAT7)
  (7,8-dihydropterin-6-yl)methyl diphosphate + 4-aminobenzoate = 7,8-dihydropteroate + diphosphate [RHEA:19949]

Sub-pathway: 5,6,7,8-tetrahydrofolate from 7,8-dihydrofolate
Step 1 of 1: dihydrofolate reductase (EC 1.5.1.3). Genes: BCR24_09035 (A0A1E5H8I2)
  (6S)-5,6,7,8-tetrahydrofolate + NADP(+) = 7,8-dihydrofolate + NADPH + H(+) [RHEA:15009]
